Pathway: Streptomycin biosynthesis - Hydrogenophaga pseudoflava
KEGG pathway hpse00521
Organism: Hydrogenophaga pseudoflava (Prokaryotes > Bacteria > Betaproteobacteria > Hydrogenophaga)
Derived from the reference map by orthology, which does not show that the pathway is active here.
Class: Metabolism > Biosynthesis of other secondary metabolites

Streptomycin is an aminocyclitol-aminoglycoside antibiotic produced by Streptomyces griseus. Streptomycin consists of aminocyclitol (streptidine), 6-deoxyhexose (streptose), and N-methyl-L-glucosamine moieties, which are formed by independent biosynthetic pathways. All of the moieties are derived from D-glucose. The streptidine moiety is synthesized via myo-inositol, which is then oxidized at C-1 and transaminated to give scyllo-inosamine. After phosphorylation, the compound is transamidinated by arginine. The same procedure is repeated at the C-3 position. The streptose moiety is made from D-glucose via a dTDP-glucose pathway. The exact biosynthetic route for the N-methyl-L-glucosamine moiety is unknown, though the biosynthetic gene cluster have been proposed.

## dTDP-L-Rha biosynthesis, Glc-1P => dTDP-L-Rha (module M00793, complete in this genome)
1. D-Glucose 1-phosphate => dTDP-glucose. dTTP + D-Glucose 1-phosphate <=> Diphosphate + dTDP-glucose (R02328, EC 2.7.7.24). Catalysed by glucose-1-phosphate thymidylyltransferase: rmlA1 (HPF_17845).
2. dTDP-glucose => dTDP-4-oxo-6-deoxy-D-glucose. dTDP-glucose <=> dTDP-4-oxo-6-deoxy-D-glucose + H2O (R06513, EC 4.2.1.46). Catalysed by dTDP-glucose 4,6-dehydratase: rfbB (HPF_17835).
3. dTDP-4-oxo-6-deoxy-D-glucose <=> dTDP-4-dehydro-beta-L-rhamnose (R06514, EC 5.1.3.13). Catalysed by dTDP-4-dehydrorhamnose 3,5-epimerase: rfbC (HPF_15465), rmlC (HPF_17850).
4. dTDP-4-dehydro-beta-L-rhamnose => dTDP-L-rhamnose. dTDP-L-rhamnose + NADP+ <=> dTDP-4-dehydro-beta-L-rhamnose + NADPH + H+ (R02777, EC 1.1.1.133). Catalysed by dTDP-4-dehydrorhamnose reductase: rfbD (HPF_17840).

## Further reactions
D-Glucose 1-phosphate <=> D-Glucose 6-phosphate (R08639, EC 5.4.2.2). Catalysed by phosphoglucomutase: pgm (HPF_02260).
1D-myo-Inositol 3-phosphate => myo-Inositol. 1D-myo-Inositol 3-phosphate + H2O <=> myo-Inositol + Orthophosphate (R01187, EC 3.1.3.25). Catalysed by myo-inositol-1(or 4)-monophosphatase: suhB (HPF_18380).
D-Glucose => D-Glucose 6-phosphate. ATP + D-Glucose <=> ADP + D-Glucose 6-phosphate (R00299, EC 2.7.1.2). Catalysed by glucokinase: glk (HPF_20660).

## Compounds on the reference map, across all species
D-Glucose; D-Glucose 6-phosphate; D-Glucose 1-phosphate; myo-Inositol; Streptomycin; dTDP-4-dehydro-beta-L-rhamnose; 2,4,6/3,5-Pentahydroxycyclohexanone; dTDP-glucose; Streptidine 6-phosphate; Streptomycin 6-phosphate; 1-Amino-1-deoxy-scyllo-inositol; Dihydrostreptomycin 6-phosphate; 1-Amino-1-deoxy-scyllo-inositol 4-phosphate; 1-Guanidino-1-deoxy-scyllo-inositol 4-phosphate; 1D-1-Guanidino-3-amino-1,3-dideoxy-scyllo-inositol; dTDP-L-rhamnose; dTDP-L-dihydrostreptose; 1D-myo-Inositol 3-phosphate; 1-Guanidino-1-deoxy-scyllo-inositol; 1D-1-Guanidino-1-deoxy-3-dehydro-scyllo-inositol; O-(1->4)-alpha-L-Dihydrostreptosyl-streptidine 6-phosphate; NDP-N-methyl-L-glucosamine; N1-Amidinostreptamine 6-phosphate; dTDP-4-oxo-6-deoxy-D-glucose

## Modules complete in this genome
dTDP-L-Rha biosynthesis, Glc-1P => dTDP-L-Rha (M00793)

## Drugs
Streptomycin (INN)

## Related pathways
Polyketide sugar unit biosynthesis
